Organism: Gossypium raimondii. PlantSEED functional roles with their genes and reactions; genes were assigned by protein similarity to curated Arabidopsis enzymes.

2-keto-3-deoxy-D-arabino-heptulosonate-7-phosphate synthase II (EC 2.5.1.54)
  genes: Gorai.013G060200.1, Gorai.006G214500.1, Gorai.009G235000.1
  H2O + Phosphoenolpyruvate + D-Erythrose4-phosphate => Phosphate + DAHP
3-dehydroquinate synthase (EC 4.2.3.4)
  genes: Gorai.008G062200.1, Gorai.007G192400.1
  DAHP => Phosphate + 5-Dehydroquinate
3-dehydroquinate dehydratase I (EC 4.2.1.10)
  genes: Gorai.007G132000.1, Gorai.013G116200.1, Gorai.004G250400.1, Gorai.006G075100.1
  5-Dehydroquinate <=> H2O + 3-Dehydroshikimate
Shikimate 5-dehydrogenase I alpha (EC 1.1.1.25)
  genes: Gorai.007G132000.1, Gorai.013G116200.1, Gorai.004G250400.1, Gorai.006G075100.1
  NADP + Shikimate <=> NADPH + H+ + 3-Dehydroshikimate
Shikimate kinase I (EC 2.7.1.71)
  genes: Gorai.008G274900.1, Gorai.007G244500.1
  ATP + Shikimate <=> ADP + H+ + 3-phosphoshikimate
5-Enolpyruvylshikimate-3-phosphate synthase (EC 2.5.1.19)
  genes: Gorai.008G113800.1, Gorai.001G174400.1, Gorai.008G113600.1
  Phosphoenolpyruvate + 3-phosphoshikimate <=> Phosphate + 5-O--1-Carboxyvinyl-3-phosphoshikimate
Chorismate synthase (EC 4.2.3.5)
  genes: Gorai.011G240200.1, Gorai.011G240100.1, Gorai.009G314200.1
  5-O--1-Carboxyvinyl-3-phosphoshikimate => Phosphate + Chorismate

PlantSEED subsystem: Chorismate biosynthesis.
Class: Amino acids
MetaCyc pathways covered: chorismate biosynthesis I; chorismate biosynthesis from 3-dehydroquinate